Pathway: Sulfur metabolism - Candidatus Nitrosotenuis sp. DW1
KEGG pathway niu00920
Organism: Candidatus Nitrosotenuis sp. DW1 (Prokaryotes > Archaea > Nitrososphaerota > Nitrosotenuis)
Derived from the reference map by orthology, which does not show that the pathway is active here.
Class: Metabolism > Energy metabolism

Sulfur is an essential element for life and the metabolism of organic sulfur compounds plays an important role in the global sulfur cycle. Sulfur occurs in various oxidation states ranging from +6 in sulfate to -2 in sulfide (H2S). Sulfate reduction can occur in both an energy consuming assimilatory pathway and an energy producing dissimilatory pathway. The assimilatory pathway, which is found in a wide range of organisms, produces reduced sulfur compounds for the biosynthesis of S-containing amino acids and does not lead to direct excretion of sulfide. In the dissimilatory pathway, which is restricted to obligatory anaerobic bacterial and archaeal lineages, sulfate (or sulfur) is the terminal electron acceptor of the respiratory chain producing large quantities of inorganic sulfide. Both pathways start from the activation of sulfate by reaction with ATP to form adenylyl sulfate (APS). In the assimilatory pathway APS is converted to 3'-phosphoadenylyl sulfate (PAPS) and then reduced to sulfite, and sulfite is further reduced to sulfide by the assimilatory sulfite reductase. In the dissimilatory pathway APS is directly reduced to sulfite, and sulfite is further reduced to sulfide by the dissimilatory sulfite reductase. The capacity for oxidation of sulfur is quite widespread among bacteria and archaea, comprising phototrophs and chemolithoautotrophs. The SOX (sulfur-oxidation) system is a well-known sulfur oxidation pathway and is found in both photosynthetic and non-photosynthetic sulfur-oxidizing bacteria. Green sulfur bacteria and purple sulfur bacteria carry out anoxygenic photosynthesis with reduced sulfur compounds such as sulfide and elemental sulfur, as well as thiosulfate (in some species with the SOX system), as the electron donor for photoautotrophic growth. In some chemolithoautotrophic sulfur oxidizers (such as Thiobacillus denitrificans), it has been suggested that dissimilatory sulfur reduction enzymes operate in the reverse direction, forming a sulfur oxidation pathway from sulfite to APS and then to sulfate.

Assimilatory sulfate reduction, sulfate => H2S (module M00176, complete in this genome):
1. Sulfate <=> Adenylyl sulfate. ATP + Sulfate <=> Diphosphate + Adenylyl sulfate (R00529, EC 2.7.7.4). Catalysed by sulfate adenylyltransferase: sat (DSQ19_10230).
2. Adenylyl sulfate => 3'-Phosphoadenylyl sulfate. ATP + Adenylyl sulfate <=> ADP + 3'-Phosphoadenylyl sulfate (R00509, EC 2.7.1.25). Catalysed by adenylylsulfate kinase: cysC (DSQ19_10355).
3. 3'-Phosphoadenylyl sulfate => Sulfite. Thioredoxin + 3'-Phosphoadenylyl sulfate <=> Thioredoxin disulfide + Sulfite + Adenosine 3',5'-bisphosphate (R02021, EC 1.8.4.8). Catalysed by phosphoadenosine phosphosulfate reductase: DSQ19_10235.
4. Sulfite <=> Hydrogen sulfide. Hydrogen sulfide + 6 Oxidized ferredoxin + 3 H2O <=> Sulfite + 6 Reduced ferredoxin + 6 H+ (R00859, EC 1.8.7.1). Catalysed by sulfite reductase (ferredoxin): DSQ19_03800.

Further reactions:
- 3'-Phosphoadenylyl sulfate => Adenylyl sulfate. 3'-Phosphoadenylyl sulfate + H2O <=> Adenylyl sulfate + Orthophosphate (R00508, EC 3.1.3.7). Catalysed by 3'(2'), 5'-bisphosphate nucleotidase: DSQ19_10350.
- Hydrogen sulfide => Polysulfide. n Hydrogen sulfide + n Quinone <=> Polysulfide + n Hydroquinone (R10152, EC 1.8.5.4). Catalysed by sulfide:quinone oxidoreductase: DSQ19_10455.
- Thiosulfate => Sulfite. Thiosulfate + Cyanide ion <=> Sulfite + Thiocyanate (R01931, EC 2.8.1.1). Catalysed by thiosulfate/3-mercaptopyruvate sulfurtransferase: DSQ19_00520, DSQ19_02280, DSQ19_02295, DSQ19_03805.

Other genes on the map:
- DSQ19_03240: sulfate ABC transporter substrate-binding protein [K15553]
- DSQ19_03250: ABC transporter permease [K15554]
- DSQ19_03245: ABC transporter ATP-binding protein [K15555; EC 7.6.2.14]

Modules complete in this genome:
- Assimilatory sulfate reduction, sulfate => H2S (M00176)
